Organism: Gallus gallus

Inferred computationally, by protein orthology, from the curated human pathway; names of forms and residue numbers follow that pathway's proteins.

Steps in order:

Step 1. Cohesin binds PDS5 and WAPAL
Inputs: PDS5 + Cohesin Complex + WAPL
Outputs: Cohesin:PDS5:WAPAL
Takes place in: nucleoplasm
Where:
  PDS5 = any of PDS5A, PDS5B
  Cohesin Complex = complex of STAG1, SMC3, Ghost homologue of SMC1A, RAD21, STAG2
  Cohesin:PDS5:WAPAL = complex of PDS5, Cohesin Complex, WAPL
Evidence (PubMed): 17112726, 17113138, 19696148
Next: step 2

Step 2. Cohesin binding to decondensed chromatin is facilitated by NIPBL:MAU2
Inputs: 2 Cohesin:PDS5:WAPAL [nucleoplasm] + Chromatin [chromosome] + 2 NIPBL:MAU2 [nucleoplasm]
Outputs: Cohesin:PDS5:WAPAL:NIPBL:MAU2:Chromatin [nucleoplasm]
Where:
  Chromatin = any of Sister Centromere, Sister Chromatid
  NIPBL:MAU2 = complex of NIPBL, MAU2
  Cohesin:PDS5:WAPAL:NIPBL:MAU2:Chromatin = any of Cohesin:PDS5:WAPAL:NIPBL:MAU2:Centromere, Cohesin:PDS5:WAPAL:NIPBL:MAU2:Chromosomal Arm
  Cohesin:PDS5:WAPAL:NIPBL:MAU2:Centromere = complex of Cohesin:PDS5:WAPAL, NIPBL:MAU2, Sister Centromere
  Cohesin:PDS5:WAPAL:NIPBL:MAU2:Chromosomal Arm = complex of Cohesin:PDS5:WAPAL, NIPBL:MAU2, Sister Chromatid
Evidence (PubMed): 16682347, 17113138
Leads on, in another pathway, to: Acetylation of SMC3 subunit of chromosomal arm associated cohesin by ESCO1 or ESCO2

Genes (9): MAU2, NIPBL, PDS5A, PDS5B, RAD21, SMC3, STAG1, STAG2, WAPL

Pathway: Cohesin Loading onto Chromatin
Reactome R-GGA-2470946

Parent pathway: cell division

Evidence (PubMed): 16604071, 17273969, 15146185, 16682347, 17221863, 17112726, 20358602, 17113138, 22901742, 19696148